diphthamide biosynthesis I (archaea) in Microchloropsis gaditana
Subsystem of 16bestgem Nannochloropsis gaditana, a genome-scale metabolic model of Microchloropsis gaditana. It holds 3 reactions and 5 genes.

1. diphthamide biosynthesis protein 1
   S-adenosyl-L-methionine + an L-histidine-[translation elongation factor 2] -> a 2-[(3S)-3-amino-3-carboxypropyl]-L-histidine-[translation elongation factor 2] + S-methyl-5'-thioadenosine + H+  (cytosol)
   Genes: (Naga_100276g5) or (Naga_100009g101) or (Naga_100031g13)

2. RXN-14326
   3 S-adenosyl-L-methionine + a 2-[(3S)-3-amino-3-carboxypropyl]-L-histidine-[translation elongation factor 2] -> a diphthine-[translation elongation factor 2] + 3 S-adenosyl-L-homocysteine + 3 H+  (cytosol)
   Genes: Naga_100046g22

3. diphthamide synthase
   a diphthine-[translation elongation factor 2] + ammonium + ATP -> H+ + a diphthamide-[translation elongation factor 2] + AMP + diphosphate  (cytosol)
   Genes: Naga_100086g9